L-valine degradation in Alteromonas naphthalenivorans

Class: Amino-acid degradation. Proteins placed by automatic annotation (unreviewed entries).

Member: 3-hydroxyisobutyrate dehydrogenase (EC 1.1.1.31). Genes: ambt_18535 (F5Z5W7)
  3-hydroxy-2-methylpropanoate + NAD(+) = 2-methyl-3-oxopropanoate + NADH + H(+) [RHEA:17681]
